# Enzyme classification (part 2 of 2)

Organism: Hordeum vulgare
Source: MapMan bin assignment (PLAZA 5.0)

Enzyme classification > EC_2 transferases, continued:
Horvu_MOREX_3H01G387800, Horvu_MOREX_3H01G390100, Horvu_MOREX_3H01G395600, Horvu_MOREX_3H01G408600, Horvu_MOREX_3H01G417800, Horvu_MOREX_3H01G417900, Horvu_MOREX_3H01G418000, Horvu_MOREX_3H01G418500, Horvu_MOREX_3H01G418600, Horvu_MOREX_3H01G418800, Horvu_MOREX_3H01G419100, Horvu_MOREX_3H01G426900, Horvu_MOREX_3H01G429700, Horvu_MOREX_3H01G450600, Horvu_MOREX_3H01G454700, Horvu_MOREX_3H01G479800, Horvu_MOREX_3H01G479900, Horvu_MOREX_3H01G480000, Horvu_MOREX_3H01G482600, Horvu_MOREX_3H01G482700, Horvu_MOREX_3H01G482900, Horvu_MOREX_3H01G483000, Horvu_MOREX_3H01G483100, Horvu_MOREX_3H01G483200, Horvu_MOREX_3H01G486900,
Horvu_MOREX_3H01G498400, Horvu_MOREX_3H01G512200, Horvu_MOREX_3H01G522400, Horvu_MOREX_3H01G561000, Horvu_MOREX_3H01G567100, Horvu_MOREX_3H01G578500, Horvu_MOREX_3H01G583000, Horvu_MOREX_3H01G589400, Horvu_MOREX_3H01G589800, Horvu_MOREX_3H01G597100, Horvu_MOREX_3H01G600000, Horvu_MOREX_3H01G600400, Horvu_MOREX_3H01G600600, Horvu_MOREX_3H01G601000, Horvu_MOREX_3H01G605700, Horvu_MOREX_3H01G609800, Horvu_MOREX_3H01G609900, Horvu_MOREX_3H01G623400, Horvu_MOREX_3H01G624300, Horvu_MOREX_3H01G624600, Horvu_MOREX_3H01G627700, Horvu_MOREX_3H01G627800, Horvu_MOREX_3H01G628100, Horvu_MOREX_3H01G628200, Horvu_MOREX_3H01G628300,
Horvu_MOREX_3H01G628500, Horvu_MOREX_3H01G630000, Horvu_MOREX_3H01G635000, Horvu_MOREX_3H01G650000, Horvu_MOREX_3H01G660200, Horvu_MOREX_3H01G660900, Horvu_MOREX_3H01G666600, Horvu_MOREX_3H01G666700, Horvu_MOREX_3H01G667100, Horvu_MOREX_3H01G667500, Horvu_MOREX_3H01G670000, Horvu_MOREX_3H01G672600, Horvu_MOREX_3H01G682100, Horvu_MOREX_3H01G687700, Horvu_MOREX_3H01G723800, Horvu_MOREX_4H01G001500, Horvu_MOREX_4H01G001700, Horvu_MOREX_4H01G007200, Horvu_MOREX_4H01G012800, Horvu_MOREX_4H01G021100, Horvu_MOREX_4H01G025600, Horvu_MOREX_4H01G038700, Horvu_MOREX_4H01G039000, Horvu_MOREX_4H01G052100, Horvu_MOREX_4H01G054900,
Horvu_MOREX_4H01G057000, Horvu_MOREX_4H01G058000, Horvu_MOREX_4H01G062300, Horvu_MOREX_4H01G063500, Horvu_MOREX_4H01G074400, Horvu_MOREX_4H01G080300, Horvu_MOREX_4H01G080400, Horvu_MOREX_4H01G107400, Horvu_MOREX_4H01G119600, Horvu_MOREX_4H01G124400, Horvu_MOREX_4H01G136200, Horvu_MOREX_4H01G152700, Horvu_MOREX_4H01G152800, Horvu_MOREX_4H01G170800, Horvu_MOREX_4H01G186500, Horvu_MOREX_4H01G187100, Horvu_MOREX_4H01G191900, Horvu_MOREX_4H01G198500, Horvu_MOREX_4H01G198600, Horvu_MOREX_4H01G240700, Horvu_MOREX_4H01G251200, Horvu_MOREX_4H01G305800, Horvu_MOREX_4H01G327500, Horvu_MOREX_4H01G337900, Horvu_MOREX_4H01G339900,
Horvu_MOREX_4H01G355600, Horvu_MOREX_4H01G360700, Horvu_MOREX_4H01G372000, Horvu_MOREX_4H01G374900, Horvu_MOREX_4H01G379500, Horvu_MOREX_4H01G389100, Horvu_MOREX_4H01G391700, Horvu_MOREX_4H01G395800, Horvu_MOREX_4H01G398600, Horvu_MOREX_4H01G398700, Horvu_MOREX_4H01G399500, Horvu_MOREX_4H01G399800, Horvu_MOREX_4H01G400000, Horvu_MOREX_4H01G400200, Horvu_MOREX_4H01G400400, Horvu_MOREX_4H01G400600, Horvu_MOREX_4H01G400800, Horvu_MOREX_4H01G400900, Horvu_MOREX_4H01G420000, Horvu_MOREX_4H01G430000, Horvu_MOREX_4H01G441200, Horvu_MOREX_4H01G441500, Horvu_MOREX_4H01G444800, Horvu_MOREX_4H01G453700, Horvu_MOREX_4H01G453900,
Horvu_MOREX_4H01G454100, Horvu_MOREX_4H01G454300, Horvu_MOREX_4H01G455900, Horvu_MOREX_4H01G463200, Horvu_MOREX_4H01G464800, Horvu_MOREX_4H01G464900, Horvu_MOREX_4H01G468700, Horvu_MOREX_4H01G470100, Horvu_MOREX_4H01G478600, Horvu_MOREX_4H01G481500, Horvu_MOREX_4H01G510600, Horvu_MOREX_4H01G515400, Horvu_MOREX_4H01G519800, Horvu_MOREX_4H01G523400, Horvu_MOREX_4H01G524800, Horvu_MOREX_4H01G527900, Horvu_MOREX_4H01G529700, Horvu_MOREX_4H01G539000, Horvu_MOREX_4H01G547500, Horvu_MOREX_4H01G551900, Horvu_MOREX_5H01G001000, Horvu_MOREX_5H01G058000, Horvu_MOREX_5H01G058100, Horvu_MOREX_5H01G058300, Horvu_MOREX_5H01G062000,
Horvu_MOREX_5H01G067800, Horvu_MOREX_5H01G067900, Horvu_MOREX_5H01G068000, Horvu_MOREX_5H01G068200, Horvu_MOREX_5H01G068300, Horvu_MOREX_5H01G069200, Horvu_MOREX_5H01G071000, Horvu_MOREX_5H01G072100, Horvu_MOREX_5H01G072200, Horvu_MOREX_5H01G072700, Horvu_MOREX_5H01G083100, Horvu_MOREX_5H01G136100, Horvu_MOREX_5H01G172400, Horvu_MOREX_5H01G200600, Horvu_MOREX_5H01G202300, Horvu_MOREX_5H01G207000, Horvu_MOREX_5H01G224000, Horvu_MOREX_5H01G224600, Horvu_MOREX_5H01G227100, Horvu_MOREX_5H01G231800, Horvu_MOREX_5H01G240200, Horvu_MOREX_5H01G243400, Horvu_MOREX_5H01G257700, Horvu_MOREX_5H01G276800, Horvu_MOREX_5H01G286300,
Horvu_MOREX_5H01G286400, Horvu_MOREX_5H01G314300, Horvu_MOREX_5H01G314500, Horvu_MOREX_5H01G316800, Horvu_MOREX_5H01G317400, Horvu_MOREX_5H01G317600, Horvu_MOREX_5H01G318400, Horvu_MOREX_5H01G325200, Horvu_MOREX_5H01G338300, Horvu_MOREX_5H01G344700, Horvu_MOREX_5H01G345000, Horvu_MOREX_5H01G349700, Horvu_MOREX_5H01G356200, Horvu_MOREX_5H01G371500, Horvu_MOREX_5H01G371700, Horvu_MOREX_5H01G379600, Horvu_MOREX_5H01G383500, Horvu_MOREX_5H01G392300, Horvu_MOREX_5H01G398600, Horvu_MOREX_5H01G417300, Horvu_MOREX_5H01G438500, Horvu_MOREX_5H01G455500, Horvu_MOREX_5H01G457600, Horvu_MOREX_5H01G459600, Horvu_MOREX_5H01G466900,
Horvu_MOREX_5H01G467900, Horvu_MOREX_5H01G468000, Horvu_MOREX_5H01G468100, Horvu_MOREX_5H01G475600, Horvu_MOREX_5H01G475800, Horvu_MOREX_5H01G480300, Horvu_MOREX_5H01G498800, Horvu_MOREX_5H01G501000, Horvu_MOREX_5H01G501200, Horvu_MOREX_5H01G502000, Horvu_MOREX_5H01G502200, Horvu_MOREX_5H01G504300, Horvu_MOREX_5H01G504800, Horvu_MOREX_5H01G513400, Horvu_MOREX_5H01G515000, Horvu_MOREX_5H01G516200, Horvu_MOREX_5H01G522900, Horvu_MOREX_5H01G530400, Horvu_MOREX_5H01G538200, Horvu_MOREX_5H01G554000, Horvu_MOREX_5H01G558800, Horvu_MOREX_5H01G559600, Horvu_MOREX_5H01G562800, Horvu_MOREX_5H01G563700, Horvu_MOREX_5H01G571900,
Horvu_MOREX_5H01G572100, Horvu_MOREX_5H01G572300, Horvu_MOREX_5H01G572500, Horvu_MOREX_5H01G572600, Horvu_MOREX_5H01G572800, Horvu_MOREX_5H01G572900, Horvu_MOREX_5H01G573000, Horvu_MOREX_5H01G578200, Horvu_MOREX_5H01G583800, Horvu_MOREX_5H01G615800, Horvu_MOREX_5H01G615900, Horvu_MOREX_5H01G620300, Horvu_MOREX_5H01G624800, Horvu_MOREX_5H01G630100, Horvu_MOREX_5H01G636500, Horvu_MOREX_5H01G637200, Horvu_MOREX_5H01G641200, Horvu_MOREX_5H01G643300, Horvu_MOREX_5H01G652600, Horvu_MOREX_5H01G656500, Horvu_MOREX_5H01G656800, Horvu_MOREX_5H01G657000, Horvu_MOREX_5H01G657400, Horvu_MOREX_5H01G657600, Horvu_MOREX_5H01G676200,
Horvu_MOREX_5H01G683300, Horvu_MOREX_5H01G686200, Horvu_MOREX_5H01G706200, Horvu_MOREX_5H01G714600, Horvu_MOREX_5H01G717800, Horvu_MOREX_5H01G725600, Horvu_MOREX_5H01G731100, Horvu_MOREX_5H01G739600, Horvu_MOREX_5H01G741900, Horvu_MOREX_5H01G743000, Horvu_MOREX_5H01G746900, Horvu_MOREX_5H01G747000, Horvu_MOREX_6H01G002300, Horvu_MOREX_6H01G002700, Horvu_MOREX_6H01G008100, Horvu_MOREX_6H01G008200, Horvu_MOREX_6H01G016900, Horvu_MOREX_6H01G018300, Horvu_MOREX_6H01G020800, Horvu_MOREX_6H01G022200, Horvu_MOREX_6H01G022300, Horvu_MOREX_6H01G022800, Horvu_MOREX_6H01G048000, Horvu_MOREX_6H01G048600, Horvu_MOREX_6H01G058700,
Horvu_MOREX_6H01G059000, Horvu_MOREX_6H01G059100, Horvu_MOREX_6H01G061200, Horvu_MOREX_6H01G067500, Horvu_MOREX_6H01G080800, Horvu_MOREX_6H01G081600, Horvu_MOREX_6H01G085800, Horvu_MOREX_6H01G089200, Horvu_MOREX_6H01G098500, Horvu_MOREX_6H01G098800, Horvu_MOREX_6H01G099300, Horvu_MOREX_6H01G105000, Horvu_MOREX_6H01G116100, Horvu_MOREX_6H01G116300, Horvu_MOREX_6H01G121700, Horvu_MOREX_6H01G135100, Horvu_MOREX_6H01G137400, Horvu_MOREX_6H01G138800, Horvu_MOREX_6H01G140500, Horvu_MOREX_6H01G149000, Horvu_MOREX_6H01G149200, Horvu_MOREX_6H01G149700, Horvu_MOREX_6H01G154500, Horvu_MOREX_6H01G156600, Horvu_MOREX_6H01G165900,
Horvu_MOREX_6H01G166400, Horvu_MOREX_6H01G166600, Horvu_MOREX_6H01G181100, Horvu_MOREX_6H01G204500, Horvu_MOREX_6H01G215300, Horvu_MOREX_6H01G235200, Horvu_MOREX_6H01G245800, Horvu_MOREX_6H01G250300, Horvu_MOREX_6H01G256000, Horvu_MOREX_6H01G261600, Horvu_MOREX_6H01G261700, Horvu_MOREX_6H01G315800, Horvu_MOREX_6H01G323500, Horvu_MOREX_6H01G324500, Horvu_MOREX_6H01G338500, Horvu_MOREX_6H01G343700, Horvu_MOREX_6H01G351300, Horvu_MOREX_6H01G356500, Horvu_MOREX_6H01G361100, Horvu_MOREX_6H01G368100, Horvu_MOREX_6H01G375200, Horvu_MOREX_6H01G376600, Horvu_MOREX_6H01G380700, Horvu_MOREX_6H01G393900, Horvu_MOREX_6H01G398600,
Horvu_MOREX_6H01G406500, Horvu_MOREX_6H01G409000, Horvu_MOREX_6H01G414400, Horvu_MOREX_6H01G423300, Horvu_MOREX_6H01G426200, Horvu_MOREX_6H01G429500, Horvu_MOREX_6H01G429600, Horvu_MOREX_6H01G429700, Horvu_MOREX_6H01G442600, Horvu_MOREX_6H01G450900, Horvu_MOREX_6H01G458400, Horvu_MOREX_6H01G458600, Horvu_MOREX_6H01G461100, Horvu_MOREX_6H01G484800, Horvu_MOREX_6H01G486100, Horvu_MOREX_6H01G486300, Horvu_MOREX_6H01G486600, Horvu_MOREX_6H01G486700, Horvu_MOREX_6H01G489300, Horvu_MOREX_6H01G492500, Horvu_MOREX_6H01G503600, Horvu_MOREX_6H01G509100, Horvu_MOREX_6H01G509600, Horvu_MOREX_6H01G510700, Horvu_MOREX_6H01G518700,
Horvu_MOREX_6H01G518900, Horvu_MOREX_6H01G529300, Horvu_MOREX_6H01G529800, Horvu_MOREX_6H01G541400, Horvu_MOREX_6H01G546900, Horvu_MOREX_6H01G560700, Horvu_MOREX_6H01G561000, Horvu_MOREX_6H01G568900, Horvu_MOREX_6H01G571100, Horvu_MOREX_6H01G578300, Horvu_MOREX_6H01G583500, Horvu_MOREX_6H01G594600, Horvu_MOREX_6H01G595500, Horvu_MOREX_6H01G606000, Horvu_MOREX_6H01G612000, Horvu_MOREX_7H01G000400, Horvu_MOREX_7H01G004300, Horvu_MOREX_7H01G008800, Horvu_MOREX_7H01G008900, Horvu_MOREX_7H01G009300, Horvu_MOREX_7H01G009400, Horvu_MOREX_7H01G011000, Horvu_MOREX_7H01G011100, Horvu_MOREX_7H01G011700, Horvu_MOREX_7H01G015500,
Horvu_MOREX_7H01G016000, Horvu_MOREX_7H01G019400, Horvu_MOREX_7H01G023200, Horvu_MOREX_7H01G023300, Horvu_MOREX_7H01G031100, Horvu_MOREX_7H01G036400, Horvu_MOREX_7H01G037200, Horvu_MOREX_7H01G037900, Horvu_MOREX_7H01G038900, Horvu_MOREX_7H01G040800, Horvu_MOREX_7H01G041100, Horvu_MOREX_7H01G047100, Horvu_MOREX_7H01G053600, Horvu_MOREX_7H01G054100, Horvu_MOREX_7H01G054300, Horvu_MOREX_7H01G054400, Horvu_MOREX_7H01G054500, Horvu_MOREX_7H01G059800, Horvu_MOREX_7H01G065000, Horvu_MOREX_7H01G070800, Horvu_MOREX_7H01G071100, Horvu_MOREX_7H01G079200, Horvu_MOREX_7H01G084200, Horvu_MOREX_7H01G086600, Horvu_MOREX_7H01G086700,
Horvu_MOREX_7H01G086800, Horvu_MOREX_7H01G087100, Horvu_MOREX_7H01G088600, Horvu_MOREX_7H01G096500, Horvu_MOREX_7H01G097500, Horvu_MOREX_7H01G105200, Horvu_MOREX_7H01G105700, Horvu_MOREX_7H01G107000, Horvu_MOREX_7H01G107200, Horvu_MOREX_7H01G109000, Horvu_MOREX_7H01G109400, Horvu_MOREX_7H01G113200, Horvu_MOREX_7H01G113300, Horvu_MOREX_7H01G113400, Horvu_MOREX_7H01G120800, Horvu_MOREX_7H01G121700, Horvu_MOREX_7H01G124100, Horvu_MOREX_7H01G126100, Horvu_MOREX_7H01G132300, Horvu_MOREX_7H01G135000, Horvu_MOREX_7H01G136700, Horvu_MOREX_7H01G140100, Horvu_MOREX_7H01G140700, Horvu_MOREX_7H01G160000, Horvu_MOREX_7H01G166700,
Horvu_MOREX_7H01G168400, Horvu_MOREX_7H01G168700, Horvu_MOREX_7H01G168800, Horvu_MOREX_7H01G169100, Horvu_MOREX_7H01G169900, Horvu_MOREX_7H01G170700, Horvu_MOREX_7H01G172000, Horvu_MOREX_7H01G182200, Horvu_MOREX_7H01G185700, Horvu_MOREX_7H01G190300, Horvu_MOREX_7H01G194400, Horvu_MOREX_7H01G195300, Horvu_MOREX_7H01G195600, Horvu_MOREX_7H01G205700, Horvu_MOREX_7H01G217300, Horvu_MOREX_7H01G224500, Horvu_MOREX_7H01G225500, Horvu_MOREX_7H01G227600, Horvu_MOREX_7H01G231400, Horvu_MOREX_7H01G249900, Horvu_MOREX_7H01G250100, Horvu_MOREX_7H01G250200, Horvu_MOREX_7H01G272400, Horvu_MOREX_7H01G272900, Horvu_MOREX_7H01G277300,
Horvu_MOREX_7H01G277600, Horvu_MOREX_7H01G278700, Horvu_MOREX_7H01G286900, Horvu_MOREX_7H01G310200, Horvu_MOREX_7H01G311900, Horvu_MOREX_7H01G382700, Horvu_MOREX_7H01G389800, Horvu_MOREX_7H01G405700, Horvu_MOREX_7H01G411200, Horvu_MOREX_7H01G411600, Horvu_MOREX_7H01G423600, Horvu_MOREX_7H01G428000, Horvu_MOREX_7H01G428100, Horvu_MOREX_7H01G428200, Horvu_MOREX_7H01G428300, Horvu_MOREX_7H01G434800, Horvu_MOREX_7H01G437200, Horvu_MOREX_7H01G452300, Horvu_MOREX_7H01G462700, Horvu_MOREX_7H01G473700, Horvu_MOREX_7H01G475200, Horvu_MOREX_7H01G477600, Horvu_MOREX_7H01G477700, Horvu_MOREX_7H01G488300, Horvu_MOREX_7H01G494500,
Horvu_MOREX_7H01G494700, Horvu_MOREX_7H01G495000, Horvu_MOREX_7H01G495300, Horvu_MOREX_7H01G495500, Horvu_MOREX_7H01G496000, Horvu_MOREX_7H01G497500, Horvu_MOREX_7H01G498900, Horvu_MOREX_7H01G499300, Horvu_MOREX_7H01G499600, Horvu_MOREX_7H01G507300, Horvu_MOREX_7H01G510700, Horvu_MOREX_7H01G531300, Horvu_MOREX_7H01G532600, Horvu_MOREX_7H01G544900, Horvu_MOREX_7H01G556900, Horvu_MOREX_7H01G557100, Horvu_MOREX_7H01G557400, Horvu_MOREX_7H01G558100, Horvu_MOREX_7H01G559600, Horvu_MOREX_7H01G572000, Horvu_MOREX_7H01G572100, Horvu_MOREX_7H01G572800, Horvu_MOREX_7H01G583600, Horvu_MOREX_7H01G585100, Horvu_MOREX_7H01G587900,
Horvu_MOREX_7H01G588000, Horvu_MOREX_7H01G588200, Horvu_MOREX_7H01G588600, Horvu_MOREX_7H01G588700, Horvu_MOREX_7H01G589100, Horvu_MOREX_7H01G589200, Horvu_MOREX_7H01G589800, Horvu_MOREX_7H01G594100, Horvu_MOREX_7H01G594400, Horvu_MOREX_7H01G596600, Horvu_MOREX_7H01G597100, Horvu_MOREX_7H01G597600, Horvu_MOREX_7H01G614000, Horvu_MOREX_7H01G614200, Horvu_MOREX_7H01G623400, Horvu_MOREX_7H01G623700, Horvu_MOREX_7H01G631500, Horvu_MOREX_7H01G643200, Horvu_MOREX_7H01G646000, Horvu_MOREX_7H01G646300, Horvu_MOREX_7H01G658400, Horvu_MOREX_7H01G661300, Horvu_MOREX_7H01G661500, Horvu_MOREX_7H01G661800, Horvu_MOREX_7H01G661900,
Horvu_MOREX_7H01G675200, Horvu_MOREX_7H01G677300, Horvu_MOREX_7H01G689400, Horvu_MOREX_7H01G690100, Horvu_MOREX_7H01G708700, Horvu_MOREX_7H01G711000, Horvu_MOREX_7H01G711200, Horvu_MOREX_7H01G711300, Horvu_MOREX_7H01G712500, Horvu_MOREX_7H01G715800, Horvu_MOREX_7H01G717000, Horvu_MOREX_7H01G718800, Horvu_MOREX_7H01G720800, Horvu_MOREX_7H01G721400, Horvu_MOREX_7H01G723800, Horvu_MOREX_7H01G728600, Horvu_MOREX_7H01G735300, Horvu_MOREX_7H01G737800, Horvu_MOREX_7H01G738200, Horvu_MOREX_7H01G740200, Horvu_MOREX_7H01G743100, Horvu_MOREX_7H01G744500, Horvu_MOREX_Un01G002400, Horvu_MOREX_Un01G003600, Horvu_MOREX_Un01G010500,
Horvu_MOREX_Un01G011200, Horvu_MOREX_Un01G034500, Horvu_MOREX_Un01G066300, Horvu_MOREX_Un01G080400, Horvu_MOREX_Un01G083900, Horvu_MOREX_Un01G104500, Horvu_MOREX_Un01G107500

Enzyme classification > EC_3 hydrolases (273):
Horvu_MOREX_1H01G031900, Horvu_MOREX_1H01G070300, Horvu_MOREX_1H01G070600, Horvu_MOREX_1H01G070700, Horvu_MOREX_1H01G071000, Horvu_MOREX_1H01G071300, Horvu_MOREX_1H01G071800, Horvu_MOREX_1H01G071900, Horvu_MOREX_1H01G072200, Horvu_MOREX_1H01G089400, Horvu_MOREX_1H01G089500, Horvu_MOREX_1H01G097600, Horvu_MOREX_1H01G123900, Horvu_MOREX_1H01G195900, Horvu_MOREX_1H01G199900, Horvu_MOREX_1H01G241000, Horvu_MOREX_1H01G264100, Horvu_MOREX_1H01G275400, Horvu_MOREX_1H01G275600, Horvu_MOREX_1H01G295200, Horvu_MOREX_1H01G352100, Horvu_MOREX_1H01G363300, Horvu_MOREX_1H01G364800, Horvu_MOREX_1H01G370700, Horvu_MOREX_1H01G381100,
Horvu_MOREX_1H01G398400, Horvu_MOREX_1H01G418600, Horvu_MOREX_1H01G430600, Horvu_MOREX_1H01G432400, Horvu_MOREX_1H01G458700, Horvu_MOREX_1H01G470000, Horvu_MOREX_1H01G474000, Horvu_MOREX_1H01G488900, Horvu_MOREX_1H01G510700, Horvu_MOREX_1H01G510800, Horvu_MOREX_1H01G511100, Horvu_MOREX_1H01G520800, Horvu_MOREX_1H01G547000, Horvu_MOREX_1H01G596900, Horvu_MOREX_1H01G598000, Horvu_MOREX_1H01G598300, Horvu_MOREX_2H01G019000, Horvu_MOREX_2H01G055700, Horvu_MOREX_2H01G055800, Horvu_MOREX_2H01G055900, Horvu_MOREX_2H01G056000, Horvu_MOREX_2H01G074100, Horvu_MOREX_2H01G113500, Horvu_MOREX_2H01G117400, Horvu_MOREX_2H01G139800,
Horvu_MOREX_2H01G155800, Horvu_MOREX_2H01G294700, Horvu_MOREX_2H01G294900, Horvu_MOREX_2H01G400300, Horvu_MOREX_2H01G408000, Horvu_MOREX_2H01G437400, Horvu_MOREX_2H01G481100, Horvu_MOREX_2H01G493600, Horvu_MOREX_2H01G493900, Horvu_MOREX_2H01G499300, Horvu_MOREX_2H01G539700, Horvu_MOREX_2H01G585400, Horvu_MOREX_2H01G585500, Horvu_MOREX_2H01G586700, Horvu_MOREX_2H01G587200, Horvu_MOREX_2H01G599400, Horvu_MOREX_2H01G625300, Horvu_MOREX_2H01G633000, Horvu_MOREX_2H01G656500, Horvu_MOREX_2H01G664800, Horvu_MOREX_2H01G664900, Horvu_MOREX_2H01G676100, Horvu_MOREX_2H01G683400, Horvu_MOREX_2H01G698500, Horvu_MOREX_2H01G698600,
Horvu_MOREX_2H01G698700, Horvu_MOREX_2H01G699400, Horvu_MOREX_2H01G699500, Horvu_MOREX_2H01G699800, Horvu_MOREX_2H01G715500, Horvu_MOREX_2H01G716100, Horvu_MOREX_2H01G722100, Horvu_MOREX_2H01G742800, Horvu_MOREX_2H01G753900, Horvu_MOREX_2H01G754400, Horvu_MOREX_2H01G754500, Horvu_MOREX_2H01G754800, Horvu_MOREX_2H01G754900, Horvu_MOREX_2H01G765600, Horvu_MOREX_2H01G770000, Horvu_MOREX_3H01G006200, Horvu_MOREX_3H01G027200, Horvu_MOREX_3H01G027300, Horvu_MOREX_3H01G041900, Horvu_MOREX_3H01G075200, Horvu_MOREX_3H01G157800, Horvu_MOREX_3H01G158400, Horvu_MOREX_3H01G178800, Horvu_MOREX_3H01G179400, Horvu_MOREX_3H01G208200,
Horvu_MOREX_3H01G228400, Horvu_MOREX_3H01G234000, Horvu_MOREX_3H01G268800, Horvu_MOREX_3H01G317900, Horvu_MOREX_3H01G324300, Horvu_MOREX_3H01G364300, Horvu_MOREX_3H01G400300, Horvu_MOREX_3H01G421700, Horvu_MOREX_3H01G437400, Horvu_MOREX_3H01G455100, Horvu_MOREX_3H01G477100, Horvu_MOREX_3H01G485300, Horvu_MOREX_3H01G485600, Horvu_MOREX_3H01G485700, Horvu_MOREX_3H01G516500, Horvu_MOREX_3H01G546400, Horvu_MOREX_3H01G551100, Horvu_MOREX_3H01G555900, Horvu_MOREX_3H01G560400, Horvu_MOREX_3H01G569900, Horvu_MOREX_3H01G604500, Horvu_MOREX_3H01G604700, Horvu_MOREX_3H01G605000, Horvu_MOREX_3H01G639500, Horvu_MOREX_3H01G640600,
Horvu_MOREX_3H01G640800, Horvu_MOREX_3H01G640900, Horvu_MOREX_3H01G642200, Horvu_MOREX_3H01G642400, Horvu_MOREX_3H01G643000, Horvu_MOREX_3H01G643400, Horvu_MOREX_3H01G643500, Horvu_MOREX_3H01G643900, Horvu_MOREX_3H01G644100, Horvu_MOREX_3H01G645200, Horvu_MOREX_3H01G645400, Horvu_MOREX_3H01G647300, Horvu_MOREX_3H01G648100, Horvu_MOREX_3H01G675100, Horvu_MOREX_3H01G679500, Horvu_MOREX_3H01G680200, Horvu_MOREX_4H01G014700, Horvu_MOREX_4H01G020000, Horvu_MOREX_4H01G039400, Horvu_MOREX_4H01G039500, Horvu_MOREX_4H01G055300, Horvu_MOREX_4H01G078500, Horvu_MOREX_4H01G095100, Horvu_MOREX_4H01G095300, Horvu_MOREX_4H01G182900,
Horvu_MOREX_4H01G218800, Horvu_MOREX_4H01G274400, Horvu_MOREX_4H01G278900, Horvu_MOREX_4H01G303400, Horvu_MOREX_4H01G353800, Horvu_MOREX_4H01G367600, Horvu_MOREX_4H01G382200, Horvu_MOREX_4H01G387500, Horvu_MOREX_4H01G391100, Horvu_MOREX_4H01G442800, Horvu_MOREX_4H01G453800, Horvu_MOREX_4H01G502500, Horvu_MOREX_4H01G515300, Horvu_MOREX_4H01G523300, Horvu_MOREX_4H01G534700, Horvu_MOREX_4H01G550400, Horvu_MOREX_4H01G550500, Horvu_MOREX_5H01G000700, Horvu_MOREX_5H01G025600, Horvu_MOREX_5H01G051900, Horvu_MOREX_5H01G079600, Horvu_MOREX_5H01G148100, Horvu_MOREX_5H01G251500, Horvu_MOREX_5H01G284400, Horvu_MOREX_5H01G293000,
Horvu_MOREX_5H01G294800, Horvu_MOREX_5H01G356900, Horvu_MOREX_5H01G398900, Horvu_MOREX_5H01G424600, Horvu_MOREX_5H01G426500, Horvu_MOREX_5H01G441500, Horvu_MOREX_5H01G456400, Horvu_MOREX_5H01G456600, Horvu_MOREX_5H01G457000, Horvu_MOREX_5H01G457100, Horvu_MOREX_5H01G457400, Horvu_MOREX_5H01G472100, Horvu_MOREX_5H01G483300, Horvu_MOREX_5H01G493500, Horvu_MOREX_5H01G501600, Horvu_MOREX_5H01G511100, Horvu_MOREX_5H01G535800, Horvu_MOREX_5H01G540800, Horvu_MOREX_5H01G564000, Horvu_MOREX_5H01G564200, Horvu_MOREX_5H01G564300, Horvu_MOREX_5H01G564700, Horvu_MOREX_5H01G564800, Horvu_MOREX_5H01G565200, Horvu_MOREX_5H01G566800,
Horvu_MOREX_5H01G612500, Horvu_MOREX_5H01G662200, Horvu_MOREX_5H01G679000, Horvu_MOREX_5H01G698800, Horvu_MOREX_6H01G004300, Horvu_MOREX_6H01G041400, Horvu_MOREX_6H01G047500, Horvu_MOREX_6H01G047800, Horvu_MOREX_6H01G048400, Horvu_MOREX_6H01G048900, Horvu_MOREX_6H01G050400, Horvu_MOREX_6H01G053900, Horvu_MOREX_6H01G056400, Horvu_MOREX_6H01G074200, Horvu_MOREX_6H01G081300, Horvu_MOREX_6H01G100200, Horvu_MOREX_6H01G121100, Horvu_MOREX_6H01G130600, Horvu_MOREX_6H01G215800, Horvu_MOREX_6H01G221200, Horvu_MOREX_6H01G471200, Horvu_MOREX_6H01G497800, Horvu_MOREX_6H01G513000, Horvu_MOREX_6H01G584200, Horvu_MOREX_7H01G006600,
Horvu_MOREX_7H01G015300, Horvu_MOREX_7H01G021500, Horvu_MOREX_7H01G064700, Horvu_MOREX_7H01G068200, Horvu_MOREX_7H01G097700, Horvu_MOREX_7H01G108200, Horvu_MOREX_7H01G148100, Horvu_MOREX_7H01G194100, Horvu_MOREX_7H01G243900, Horvu_MOREX_7H01G244000, Horvu_MOREX_7H01G275000, Horvu_MOREX_7H01G304600, Horvu_MOREX_7H01G307600, Horvu_MOREX_7H01G320900, Horvu_MOREX_7H01G344700, Horvu_MOREX_7H01G356700, Horvu_MOREX_7H01G390900, Horvu_MOREX_7H01G444000, Horvu_MOREX_7H01G453500, Horvu_MOREX_7H01G458500, Horvu_MOREX_7H01G495400, Horvu_MOREX_7H01G510600, Horvu_MOREX_7H01G528400, Horvu_MOREX_7H01G535200, Horvu_MOREX_7H01G540300,
Horvu_MOREX_7H01G561800, Horvu_MOREX_7H01G562100, Horvu_MOREX_7H01G562400, Horvu_MOREX_7H01G562600, Horvu_MOREX_7H01G615200, Horvu_MOREX_7H01G632000, Horvu_MOREX_7H01G643500, Horvu_MOREX_7H01G652500, Horvu_MOREX_7H01G708200, Horvu_MOREX_7H01G727400, Horvu_MOREX_7H01G727500, Horvu_MOREX_7H01G731000, Horvu_MOREX_Un01G000600, Horvu_MOREX_Un01G000700, Horvu_MOREX_Un01G012300, Horvu_MOREX_Un01G013300, Horvu_MOREX_Un01G032300, Horvu_MOREX_Un01G042600, Horvu_MOREX_Un01G057800, Horvu_MOREX_Un01G079700, Horvu_MOREX_Un01G085000, Horvu_MOREX_Un01G088600, Horvu_MOREX_Un01G102200

Enzyme classification > EC_4 lyases (48):
Horvu_MOREX_5H01G458500, Horvu_MOREX_1H01G252200, Horvu_MOREX_2H01G048700, Horvu_MOREX_7H01G057500, Horvu_MOREX_Un01G064800, Horvu_MOREX_5H01G048700, Horvu_MOREX_2H01G084900, Horvu_MOREX_2H01G072900, Horvu_MOREX_2H01G523200, Horvu_MOREX_3H01G537000, Horvu_MOREX_2H01G383700, Horvu_MOREX_5H01G014000, Horvu_MOREX_Un01G022000, Horvu_MOREX_5H01G335300, Horvu_MOREX_7H01G067700, Horvu_MOREX_4H01G008800, Horvu_MOREX_5H01G335600, Horvu_MOREX_3H01G354000, Horvu_MOREX_2H01G048800, Horvu_MOREX_6H01G174700, Horvu_MOREX_5H01G553800, Horvu_MOREX_2H01G048400, Horvu_MOREX_4H01G338600, Horvu_MOREX_Un01G021900, Horvu_MOREX_5H01G538000,
Horvu_MOREX_5H01G566400, Horvu_MOREX_2H01G058400, Horvu_MOREX_Un01G022200, Horvu_MOREX_3H01G388500, Horvu_MOREX_5H01G016800, Horvu_MOREX_4H01G109600, Horvu_MOREX_2H01G223500, Horvu_MOREX_5H01G013900, Horvu_MOREX_2H01G211000, Horvu_MOREX_5H01G127400, Horvu_MOREX_7H01G151900, Horvu_MOREX_2H01G081300, Horvu_MOREX_2H01G083300, Horvu_MOREX_5H01G233900, Horvu_MOREX_1H01G444500, Horvu_MOREX_7H01G077400, Horvu_MOREX_3H01G671000, Horvu_MOREX_2H01G029200, Horvu_MOREX_3H01G670900, Horvu_MOREX_1H01G088700, Horvu_MOREX_7H01G151700, Horvu_MOREX_3H01G450400, Horvu_MOREX_1H01G333200

Enzyme classification > EC_5 isomerases (9):
- Horvu_MOREX_2H01G133400
- Horvu_MOREX_2H01G341100
- Horvu_MOREX_2H01G415300
- Horvu_MOREX_2H01G527000
- Horvu_MOREX_3H01G008600
- Horvu_MOREX_3H01G491700
- Horvu_MOREX_4H01G201100
- Horvu_MOREX_4H01G273400
- Horvu_MOREX_7H01G581600

Enzyme classification > EC_6 ligases (5):
- Horvu_MOREX_3H01G348500
- Horvu_MOREX_1H01G105500
- Horvu_MOREX_5H01G256600
- Horvu_MOREX_5H01G591800
- Horvu_MOREX_7H01G125600

Identifier: 50
Child terms with annotated genes: Enzyme classification > EC_1 oxidoreductases (594); Enzyme classification > EC_2 transferases (907); Enzyme classification > EC_3 hydrolases (273); Enzyme classification > EC_4 lyases (48); Enzyme classification > EC_5 isomerases (9); Enzyme classification > EC_6 ligases (5)
